Pathway: Insulin signaling pathway - Eleginops maclovinus (Patagonian blennie)
KEGG pathway emac04910
Organism: Eleginops maclovinus (Patagonian blennie) (Eukaryotes > Animals > Fishes > other Teleostei)
The steps and any description are KEGG's general ones. This genome's genes are matched to them by orthology.
Class: Organismal Systems > Endocrine system

Insulin binding to its receptor results in the tyrosine phosphorylation of insulin receptor substrates (IRS) by the insulin receptor tyrosine kinase (INSR). This allows association of IRSs with the regulatory subunit of phosphoinositide 3-kinase (PI3K). PI3K activates 3-phosphoinositide-dependent protein kinase 1 (PDK1), which activates Akt, a serine kinase. Akt in turn deactivates glycogen synthase kinase 3 (GSK-3), leading to activation of glycogen synthase (GYS) and thus glycogen synthesis. Activation of Akt also results in the translocation of GLUT4 vesicles from their intracellular pool to the plasma membrane, where they allow uptake of glucose into the cell. Akt also leads to mTOR-mediated activation of protein synthesis by eIF4 and p70S6K. The translocation of GLUT4 protein is also elicited through the CAP/Cbl/TC10 pathway, once Cbl is phosphorylated by INSR. Other signal transduction proteins interact with IRS including GRB2. GRB2 is part of the cascade including SOS, RAS, RAF and MEK that leads to activation of mitogen-activated protein kinase (MAPK) and mitogenic responses in the form of gene transcription. SHC is another substrate of INSR. When tyrosine phosphorylated, SHC associates with GRB2 and can thus activate the RAS/MAPK pathway independently of IRS-1.

Interactions and regulation (reference wiring, genes placed by orthology)
* 134858581 [SORBS1] binds flot1b group (flot1b, flot1a, 134872096 [FLOT], 134880205 [FLOT]).
* rapgef1b/rapgef1a binds cbl/cblb/134872179 [CBL].
* rapgef1b/rapgef1a activates rhoq.
* crkl/134872004 [CRK]/134879932 [CRK] activates rhoq.
* exoc7 binds rhoq.
* exoc7 acts indirectly on 134875881 [SLC2A4].
* 134875881 [SLC2A4] is linked to D-Glucose (relation type not given).
* trip10a/134865271 [TRIP10] binds rhoq.
* trip10a/134865271 [TRIP10] acts indirectly on 134875881 [SLC2A4].
* socs1a group (socs1a, socs2, socs3b, socs3a, socs4, 134864759 [SOCS1]) inhibits insra/insrb by dephosphorylation.
* insra/insrb activates 134880135 [SH2B], cbl/cblb/134872179 [CBL], shc1 group (shc1, shc2, shc3, 134863773 [SHC4]) and irs2b group (irs2b, irs4b, si:ch211-284e13.4, si:ch73-335l21.1, 134860795 [IRS2]) by phosphorylation.
* 134880135 [SH2B] activates and inhibits cbl/cblb/134872179 [CBL].
* irs2b group activates grb2b and pik3cd group (pik3cd, pik3cb, pik3r3b, pik3r2, pik3r1, 134869576 [PIK3CA_B_D], 134866128 [PIK3CA_B_D], 134865729 [PIK3R1_2_3], 134869506 [PIK3R1_2_3], 134873278 [PIK3R1_2_3]).
* pik3cd group activates prkcz/prkci, pdpk1b and the complex of rptor + mtor via Phosphatidylinositol-3,4,5-trisphosphate.
* prkcz/prkci indirectly activates 134875881 [SLC2A4].
* prkcz/prkci acts indirectly on srebf1.
* srebf1 indirectly activates acaca/acacb, fasn and hk1 group (hk1, hk2, gck, 134863454 [HK], 134864197 [HK], 134871815 [HK]).
* pdpk1b activates akt3b group (akt3b, akt2, akt1, 134871875 [AKT], 134871879 [AKT]) and rps6kb1a/rps6kb1b/134864249 [RPS6KB] by phosphorylation.
* pdpk1b activates prkcz/prkci by phosphorylation.
* akt3b group activates pde3b and the complex of rptor + mtor by phosphorylation.
* akt3b group inhibits foxo1a/134872324 [FOXO1], gsk3ba, badb and tsc2 by phosphorylation.
* akt3b group acts indirectly on ppp1caa group (ppp1caa, ppp1cc, ppp1r3da, ppp1r3f, ppp1r3aa, ppp1r3c2b, ppp1r3db, 134870589 [PPP1C], 134875912 [PPP1C], 134881896 [PPP1C], 134876668 [PPP1C], 134868649 [PPP1R3], 134858946 [PPP1R3], 134871408 [PPP1R3], 134862883 [PPP1R3]) and 134875881 [SLC2A4].
* gsk3ba inhibits gys1/gys2 by phosphorylation.
* gys1/gys2 activates Starch.
* foxo1a/134872324 [FOXO1] dissociates from ppargc1a.
* foxo1a/134872324 [FOXO1] induces expression of g6pc1a.1/g6pc3/g6pc1a.2, fbp1b/fbp1a/fbp2 and pck2/pck1.
* ppp1caa group inhibits phkg2 group (phkg2, calml4a, calm2a, calm3a, calm1b, calml4b, phkb, phka2, phka1a, 134880704 [PHKG], 134881853 [CALM]) by dephosphorylation.
* ppp1caa group activates gys1/gys2 by dephosphorylation.
* phkg2 group activates pygmb/pygl/134872461 [PYG] by phosphorylation.
* pygmb/pygl/134872461 [PYG] inhibits Starch.
* pde3b inhibits 3',5'-Cyclic AMP.
* 3',5'-Cyclic AMP activates prkacba group (prkacba, prkacab, prkacbb, prkacaa, prkar2aa, prkar1b, prkar2ab, prkar1aa, 134871342 [PRKAR]).
* prkacba group activates lipeb/lipea by phosphorylation.
* The complex of rptor + mtor activates rps6kb1a/rps6kb1b/134864249 [RPS6KB] by phosphorylation.
* The complex of rptor + mtor inhibits 134867984 [EIF4EBP1]/134873448 [EIF4EBP1] by phosphorylation.
* 134867984 [EIF4EBP1]/134873448 [EIF4EBP1] inhibits eif4e1c group (eif4e1c, eif4e2, eif4eb, eif4e2rs1, 134859373 [EIF4E]).
* rps6kb1a/rps6kb1b/134864249 [RPS6KB] activates rps6.
* grb2b activates sos2/134862968 [SOS].
* sos2/134862968 [SOS] activates hrasb/kras/zgc:55558.
* hrasb/kras/zgc:55558 activates braf/raf1a/araf.
* braf/raf1a/araf activates map2k1/map2k2a/map2k2b by phosphorylation.
* map2k1/map2k2a/map2k2b activates mapk3/mapk1 by phosphorylation.
* mapk3/mapk1 activates mknk2b/mknk1 and elk1 by phosphorylation.
* mknk2b/mknk1 activates eif4e1c group by phosphorylation.
* shc1 group activates grb2b.
* ptpn1 inhibits insra/insrb and irs2b group by dephosphorylation.
* inppl1b/inppl1a inhibits Phosphatidylinositol-3,4,5-trisphosphate.
* inpp5a/inpp5l inhibits Phosphatidylinositol-3,4,5-trisphosphate.
* prkaa2 group (prkaa2, prkaa1, prkab1a, prkab2, prkab1b, prkag3a, prkag3b, prkag1, 134858116 [PRKAG], 134865943 [PRKAG]) inhibits acaca/acacb by phosphorylation.
* insb/134872400 [INS] activates insra/insrb.
* mapk10 group (mapk10, mapk8a, mapk9, mapk8b) inhibits irs2b group by phosphorylation.
* ikbkb inhibits irs2b group by phosphorylation.
* ptprfa/134865608 [PTPRF] inhibits insra/insrb and irs2b group by dephosphorylation.
* ptprfa/134865608 [PTPRF] acts indirectly on shc1 group.
* The complex of tsc2 + tsc1b/tsc1a inhibits rheb/rhebl1.
* rheb/rhebl1 activates the complex of rptor + mtor.

Genes
* 134872400: insulin-like [K04526]
* insb (134860340): preproinsulin b [K04526]
* insra (134865781): insulin receptor a [K04527; EC 2.7.10.1]
* insrb (134870225): LOW QUALITY PROTEIN: insulin receptor b [K04527; EC 2.7.10.1]
* si:ch211-284e13.4 (134871912): insulin receptor substrate 1-B [K16172]
* si:ch73-335l21.1 (134876328): insulin receptor substrate 1-B [K16172]
* 134860795: insulin receptor substrate 2-like isoform X1 [K07187]
* irs2b (134867157): LOW QUALITY PROTEIN: insulin receptor substrate 2 [K07187]
* irs4b (134875976): insulin receptor substrate 2-B [K07187]
* pik3r3b (134869270): phosphoinositide-3-kinase, regulatory subunit 3b (gamma) isoform X1 [K02649]
* 134865729: phosphatidylinositol 3-kinase regulatory subunit gamma-like [K02649]
* pik3r2 (134865816): phosphatidylinositol 3-kinase regulatory subunit beta isoform X1 [K02649]
* 134869506: phosphatidylinositol 3-kinase regulatory subunit gamma-like isoform X1 [K02649]
* pik3r1 (134868191): phosphatidylinositol 3-kinase regulatory subunit alpha [K02649]
* 134873278: phosphatidylinositol 3-kinase regulatory subunit alpha-like [K02649]
* pik3cd (134863333): phosphatidylinositol 4,5-bisphosphate 3-kinase catalytic subunit delta isoform isoform X1 [K00922; EC 2.7.1.153]
* 134869576: phosphatidylinositol 4,5-bisphosphate 3-kinase catalytic subunit alpha isoform-like [K00922; EC 2.7.1.153]
* 134866128: phosphatidylinositol 4,5-bisphosphate 3-kinase catalytic subunit alpha isoform [K00922; EC 2.7.1.153]
* pik3cb (134880313): LOW QUALITY PROTEIN: phosphatidylinositol 4,5-bisphosphate 3-kinase catalytic subunit beta isoform [K00922; EC 2.7.1.153]
* pdpk1b (134870788): 3-phosphoinositide-dependent protein kinase 1 [K06276; EC 2.7.11.1]
* akt3b (134865040): RAC-gamma serine/threonine-protein kinase [K04456; EC 2.7.11.1]
* 134871875: RAC-beta serine/threonine-protein kinase-like [K04456; EC 2.7.11.1]
* 134871879: RAC-beta serine/threonine-protein kinase-like [K04456; EC 2.7.11.1]
* akt2 (134880032): RAC-beta serine/threonine-protein kinase [K04456; EC 2.7.11.1]
* akt1 (134881467): RAC-alpha serine/threonine-protein kinase [K04456; EC 2.7.11.1]
* gsk3ba (134866892): glycogen synthase kinase-3 beta isoform X1 [K03083; EC 2.7.11.26]
* gys1 (134877917): glycogen [starch] synthase, muscle [K00693; EC 2.4.1.11]
* gys2 (134879235): LOW QUALITY PROTEIN: glycogen [starch] synthase, liver [K00693; EC 2.4.1.11]
* 134870589: serine/threonine-protein phosphatase alpha-2 isoform-like [K06269; EC 3.1.3.16]
* ppp1caa (134877778): protein phosphatase 1, catalytic subunit, alpha isozyme a [K06269; EC 3.1.3.16]
* ppp1cc (134873899): serine/threonine-protein phosphatase PP1-gamma catalytic subunit A isoform X1 [K06269; EC 3.1.3.16]
* 134875912: serine/threonine-protein phosphatase PP1-beta catalytic subunit [K06269; EC 3.1.3.16]
* 134881896: serine/threonine-protein phosphatase PP1-beta catalytic subunit-like [K06269; EC 3.1.3.16]
* 134876668: serine/threonine-protein phosphatase PP1-beta catalytic subunit-like [K06269; EC 3.1.3.16]
* 134868649: protein phosphatase 1 regulatory subunit 3B-like [K07189]
* 134858946: protein phosphatase 1 regulatory subunit 3C-B-like [K07189]
* ppp1r3da (134866003): protein phosphatase 1, regulatory subunit 3Da [K07189]
* 134871408: protein phosphatase 1 regulatory subunit 3C-B-like isoform X1 [K07189]
* ppp1r3f (134871787): protein phosphatase 1 regulatory subunit 3F isoform X1 [K07189]
* 134862883: protein phosphatase 1 regulatory subunit 3E [K07189]
* ppp1r3aa (134879547): uncharacterized protein ppp1r3aa isoform X1 [K07189]
* ppp1r3c2b (134874076): protein phosphatase 1 regulatory subunit 3C-B-like [K07189]
* ppp1r3db (134882449): protein phosphatase 1, regulatory subunit 3Db [K07189]
* phkg2 (134870543): phosphorylase b kinase gamma catalytic chain, liver/testis isoform [K00871; EC 2.7.11.19]
* 134880704: phosphorylase b kinase gamma catalytic chain, skeletal muscle/heart isoform-like [K00871; EC 2.7.11.19]
* phkb (134863058): phosphorylase b kinase regulatory subunit beta isoform X1 [K07190]
* phka2 (134863778): phosphorylase b kinase regulatory subunit alpha, liver isoform isoform X1 [K07190]
* phka1a (134875941): phosphorylase b kinase regulatory subunit alpha, skeletal muscle isoform isoform X1 [K07190]
* calml4a (134863316): calmodulin-like protein 4a [K02183]
* calm2a (134858627): calmodulin 2a (phosphorylase kinase, delta) [K02183]
* calm3a (134879999): calmodulin 3a (phosphorylase kinase, delta) [K02183]
* 134881853: calmodulin-1-like isoform X1 [K02183]
* calm1b (134876663): calmodulin-1b [K02183]
* calml4b (134883161): calmodulin-like protein 4 [K02183]
* 134872461: glycogen phosphorylase, muscle form-like [K00688; EC 2.4.1.1]
* pygmb (134875846): phosphorylase, glycogen, muscle b [K00688; EC 2.4.1.1]
* pygl (134882054): glycogen phosphorylase, liver form [K00688; EC 2.4.1.1]
* pde3b (134862708): cGMP-inhibited 3',5'-cyclic phosphodiesterase 3B isoform X1 [K13296; EC 3.1.4.17]
* prkacba (134869312): protein kinase, cAMP-dependent, catalytic, beta a isoform X1 [K04345; EC 2.7.11.11]
* prkacab (134864525): LOW QUALITY PROTEIN: cAMP-dependent protein kinase catalytic subunit alpha [K04345; EC 2.7.11.11]
* prkacbb (134866033): protein kinase, cAMP-dependent, catalytic, beta b [K04345; EC 2.7.11.11]
* prkacaa (134877550): protein kinase, cAMP-dependent, catalytic, alpha, genome duplicate a isoform X1 [K04345; EC 2.7.11.11]
* prkar2aa (134866398): protein kinase, cAMP-dependent, regulatory, type II, alpha A [K04739]
* 134871342: cAMP-dependent protein kinase type I-alpha regulatory subunit [K04739]
* prkar1b (134878337): cAMP-dependent protein kinase type I-beta regulatory subunit isoform X1 [K04739]
* prkar2ab (134882511): protein kinase, cAMP-dependent, regulatory, type II, alpha, B isoform X1 [K04739]
* prkar1aa (134877575): protein kinase, cAMP-dependent, regulatory, type I, alpha (tissue specific extinguisher 1) a [K04739]
* lipeb (134861718): hormone-sensitive lipase isoform X1 [K07188; EC 3.1.1.79]
* lipea (134875241): lipase, hormone-sensitive a isoform X1 [K07188; EC 3.1.1.79]
* prkcz (134870463): protein kinase C zeta type isoform X1 [K18952; EC 2.7.11.13]
* prkci (134865550): LOW QUALITY PROTEIN: protein kinase C iota type [K06069; EC 2.7.11.13]
* 134875881: LOW QUALITY PROTEIN: solute carrier family 2, facilitated glucose transporter member 4-like [K07191]
* flot1b (134861273): flotillin-1b [K07192]
* 134872096: flotillin-2a isoform X1 [K07192]
* 134880205: flotillin-2 isoform X1 [K07192]
* flot1a (134875410): flotillin-1a isoform X1 [K07192]
* 134880135: SH2B adapter protein 2 [K07193]
* 134858581: sorbin and SH3 domain-containing protein 1 isoform X1 [K06086]
* 134872179: LOW QUALITY PROTEIN: E3 ubiquitin-protein ligase CBL-like [K04707; EC 2.3.2.27]
* cbl (134880721): E3 ubiquitin-protein ligase CBL [K04707; EC 2.3.2.27]
* cblb (134872063): E3 ubiquitin-protein ligase CBL-B-B [K22517; EC 2.3.2.27]
* crkl (134868485): crk-like protein [K04438]
* 134872004: adapter molecule crk-like [K04438]
* 134879932: LOW QUALITY PROTEIN: adapter molecule crk-like [K04438]
* rapgef1b (134868251): rap guanine nucleotide exchange factor 1b isoform X1 [K06277]
* rapgef1a (134873710): rap guanine nucleotide exchange factor 1 [K06277]
* rhoq (134858644): rho-related GTP-binding protein RhoQ [K07194]
* exoc7 (134870845): exocyst complex component 7 isoform X1 [K07195]
* 134865271: cdc42-interacting protein 4 homolog isoform X1 [K07196]
* trip10a (134878208): cdc42-interacting protein 4 homolog isoform X1 [K07196]
* srebf1 (134878096): sterol regulatory element-binding protein 1 isoform X1 [K07197]
* acaca (134871948): acetyl-CoA carboxylase 1 isoform X1 [K11262; EC 6.4.1.2, 6.3.4.14, 2.1.3.15]
* acacb (134873256): acetyl-CoA carboxylase 2 isoform X1 [K01946; EC 6.4.1.2, 6.3.4.14, 2.1.3.15]
* fasn (134870650): fatty acid synthase [K00665; EC 2.3.1.85]
* 134863454: hexokinase HKDC1-like [K00844; EC 2.7.1.1]
* hk1 (134863455): hexokinase-1 [K00844; EC 2.7.1.1]
* 134864197: hexokinase-1 [K00844; EC 2.7.1.1]
* 134871815: LOW QUALITY PROTEIN: hexokinase-4-like [K00844; EC 2.7.1.1]
* hk2 (134873568): hexokinase-2 [K00844; EC 2.7.1.1]
* gck (134873291): hexokinase-4 isoform X1 [K12407; EC 2.7.1.2]
* prkaa2 (134869926): 5'-AMP-activated protein kinase catalytic subunit alpha-2 [K07198; EC 2.7.11.31]
* prkaa1 (134868340): 5'-AMP-activated protein kinase catalytic subunit alpha-1 [K07198; EC 2.7.11.31]
* prkab1a (134868838): 5'-AMP-activated protein kinase subunit beta-1a [K07199]
* prkab2 (134865542): 5'-AMP-activated protein kinase subunit beta-2 [K07199]
* prkab1b (134873998): 5'-AMP-activated protein kinase subunit beta-1b isoform X1 [K07199]
* 134858116: 5'-AMP-activated protein kinase subunit gamma-2-like [K07200]
* 134865943: 5'-AMP-activated protein kinase subunit gamma-1-like isoform X1 [K07200]
* prkag3a (134860870): 5'-AMP-activated protein kinase subunit gamma-1 isoform X1 [K07200]
* prkag3b (134867887): 5'-AMP-activated protein kinase subunit gamma-3b [K07200]
* prkag1 (134883041): 5'-AMP-activated protein kinase subunit gamma-1 [K07200]
* 134872324: forkhead box protein O1-A-like [K07201]
* foxo1a (134880551): forkhead box protein O1-A [K07201]
* ppargc1a (134875964): peroxisome proliferator-activated receptor gamma coactivator 1-alpha isoform X1 [K07202]
* g6pc1a.1 (134871201): glucose-6-phosphatase a, catalytic subunit, tandem duplicate 1 [K01084; EC 3.1.3.9]
* g6pc3 (134871330): glucose-6-phosphatase 3 [K01084; EC 3.1.3.9]
* g6pc1a.2 (134871332): glucose-6-phosphatase catalytic subunit 1 [K01084; EC 3.1.3.9]
* fbp1b (134868981): fructose-1,6-bisphosphatase 1b [K03841; EC 3.1.3.11]
* fbp1a (134873517): fructose-1,6-bisphosphatase 1a [K03841; EC 3.1.3.11]
* fbp2 (134873519): fructose-1,6-bisphosphatase isozyme 2 [K03841; EC 3.1.3.11]
* pck2 (134883858): phosphoenolpyruvate carboxykinase [GTP], mitochondrial [K01596; EC 4.1.1.32]
* pck1 (134883357): phosphoenolpyruvate carboxykinase, cytosolic [GTP] [K01596; EC 4.1.1.32]
* mtor (134867502): LOW QUALITY PROTEIN: serine/threonine-protein kinase mTOR [K07203; EC 2.7.11.1]
* rptor (134864950): regulatory-associated protein of mTOR isoform X1 [K07204]
* 134864249: ribosomal protein S6 kinase beta-2-like isoform X1 [K04688; EC 2.7.11.1]
* rps6kb1a (134871617): ribosomal protein S6 kinase beta-1 isoform X1 [K04688; EC 2.7.11.1]
* rps6kb1b (134880017): ribosomal protein S6 kinase beta-1 [K04688; EC 2.7.11.1]
* rps6 (134865081): 40S ribosomal protein S6 [K02991]
* 134867984: eukaryotic translation initiation factor 4E-binding protein 2-like [K07205]
* 134873448: eukaryotic translation initiation factor 4E-binding protein 1-like [K07205]
* eif4e1c (134858603): eukaryotic translation initiation factor 4E family member 1c [K03259]
* 134859373: eukaryotic translation initiation factor 4E-1A [K03259]
* eif4e2 (134866266): eukaryotic translation initiation factor 4E type 2 isoform X1 [K03259]
* eif4eb (134880959): eukaryotic translation initiation factor 4eb [K03259]
* eif4e2rs1 (134875693): eukaryotic translation initiation factor 4E family member 2 related sequence 1 isoform X1 [K03259]
* tsc1b (134868553): TSC complex subunit 1b isoform X1 [K07206]
* tsc1a (134873741): TSC complex subunit 1a isoform X1 [K07206]
* tsc2 (134864423): tuberin isoform X1 [K07207]
* rheb (134865524): GTP-binding protein Rheb [K07208]
* rhebl1 (134882495): ras homolog, mTORC1 binding like 1 [K07208]
* badb (134875663): BCL2 associated agonist of cell death b isoform X1 [K02158]
* shc1 (134861829): SHC-transforming protein 1 isoform X1 [K06279]
* shc2 (134869118): SHC-transforming protein 2 isoform X1 [K17447]
* shc3 (134867979): SHC-transforming protein 3 [K17448]
* 134863773: SHC-transforming protein 1-like isoform X1 [K17449]
* grb2b (134878303): growth factor receptor-bound protein 2b [K04364]
* 134862968: LOW QUALITY PROTEIN: son of sevenless homolog 1-like [K03099]
* sos2 (134881897): son of sevenless homolog 2 isoform X1 [K03099]
* hrasb (134876142): HRas proto-oncogene, GTPase b isoform X1 [K02833]
* kras (134859177): GTPase KRas isoform X1 [K07827]
* zgc:55558 (134877937): GTPase KRas [K07827]
* araf (134873719): serine/threonine-protein kinase A-Raf [K08845; EC 2.7.11.1]
* braf (134879164): serine/threonine-protein kinase B-raf isoform X1 [K04365; EC 2.7.11.1]
* raf1a (134865609): raf-1 proto-oncogene, serine/threonine kinase a isoform X1 [K04366; EC 2.7.11.1]
* map2k1 (134879440): dual specificity mitogen-activated protein kinase kinase 1 [K04368; EC 2.7.12.2]
* map2k2a (134869745): dual specificity mitogen-activated protein kinase kinase 2a [K04369; EC 2.7.12.2]
* map2k2b (134866187): dual specificity mitogen-activated protein kinase kinase 2b [K04369; EC 2.7.12.2]
* mapk3 (134877926): mitogen-activated protein kinase 3 [K04371; EC 2.7.11.24]
* mapk1 (134873272): mitogen-activated protein kinase 1 [K04371; EC 2.7.11.24]
* mknk2b (134869471): MAP kinase-interacting serine/threonine-protein kinase 2b [K04372; EC 2.7.11.1]
* mknk1 (134869580): MAP kinase-interacting serine/threonine-protein kinase 1 [K04372; EC 2.7.11.1]
* elk1 (134866294): ETS domain-containing protein Elk-1 [K04375]
* 134864759: suppressor of cytokine signaling 1-like [K04694]
* socs1a (134878623): suppressor of cytokine signaling 1a [K04694]
* socs2 (134879034): suppressor of cytokine signaling 2 [K04695]
* socs3b (134870833): suppressor of cytokine signaling 3b [K04696]
* socs3a (134878037): suppressor of cytokine signaling 3a [K04696]
* socs4 (134863738): suppressor of cytokine signaling 4 [K04697]
* ptpn1 (134862219): tyrosine-protein phosphatase non-receptor type 1 [K05696; EC 3.1.3.48]
* 134865608: receptor-type tyrosine-protein phosphatase F isoform X1 [K05695; EC 3.1.3.48]
* ptprfa (134869453): protein tyrosine phosphatase receptor type Fa isoform X1 [K05695; EC 3.1.3.48]
* mapk10 (134868533): mitogen-activated protein kinase 10 isoform X1 [K04440; EC 2.7.11.24]
* mapk8a (134859047): mitogen-activated protein kinase 8 isoform X1 [K04440; EC 2.7.11.24]
* mapk9 (134859865): mitogen-activated protein kinase 9 isoform X1 [K04440; EC 2.7.11.24]
* mapk8b (134870548): mitogen-activated protein kinase 8 isoform X1 [K04440; EC 2.7.11.24]
* ikbkb (134873220): inhibitor of nuclear factor kappa-B kinase subunit beta isoform X1 [K07209; EC 2.7.11.10]
* inppl1b (134859947): inositol polyphosphate phosphatase-like 1b isoform X1 [K15909; EC 3.1.3.86]
* inppl1a (134880326): phosphatidylinositol 3,4,5-trisphosphate 5-phosphatase 2A isoform X1 [K15909; EC 3.1.3.86]
* inpp5a (134858611): inositol polyphosphate-5-phosphatase A isoform X1 [K01106; EC 3.1.3.56]
* inpp5l (134873876): inositol polyphosphate-5-phosphatase A [K01106; EC 3.1.3.56]

Compounds on the reference map, across all species
D-Glucose; Starch; 3',5'-Cyclic AMP; Phosphatidylinositol-3,4,5-trisphosphate

Related pathways
* Glycolysis / Gluconeogenesis; Fatty acid biosynthesis; Starch and sucrose metabolism; MAPK signaling pathway; Phosphatidylinositol signaling system; Apoptosis
